Organism: Isoptericola variabilis 225, genome GCF_000215105.1 (Actinomycetota); 14 of 15 orthologous groups of one pathway present.

- NuoB, NADH:ubiquinone oxidoreductase 20 kD subunit (chain B) or related Fe-S oxidoreductase (COG0377; EC 7.1.1.2): ISOVA_RS02910 (WP_013837765.1, 183 aa)
- NuoD, NADH:ubiquinone oxidoreductase 49 kD subunit (chain D) (COG0649; EC 7.1.1.2): ISOVA_RS02920 (WP_233275983.1, 415 aa)
- NuoK, NADH:ubiquinone oxidoreductase subunit 11 or 4L (chain K) (COG0713; EC 7.1.1.2): ISOVA_RS02955 (WP_013837774.1, 99 aa)
- NuoA, NADH:ubiquinone oxidoreductase subunit 3 (chain A) (COG0838; EC 7.1.1.2): ISOVA_RS02905 (WP_013837764.1, 120 aa)
- NuoJ, NADH:ubiquinone oxidoreductase subunit 6 (chain J) (COG0839; EC 7.1.1.2): ISOVA_RS02950 (WP_013837773.1, 299 aa)
- NuoC, NADH:ubiquinone oxidoreductase 27 kD subunit (chain C) (COG0852; EC 7.1.1.2): ISOVA_RS02915 (WP_233275982.1, 236 aa)
- NuoH, NADH:ubiquinone oxidoreductase subunit 1 (chain H) (COG1005; EC 7.1.1.2): ISOVA_RS02940 (WP_013837771.1, 433 aa)
- NuoN, NADH:ubiquinone oxidoreductase subunit 2 (chain N) (COG1007; EC 7.1.1.2): ISOVA_RS02970 (WP_013837777.1, 577 aa)
- NuoM, NADH:ubiquinone oxidoreductase subunit 4 (chain M) (COG1008; EC 7.1.1.2): ISOVA_RS02965 (WP_013837776.1, 532 aa)
- NuoL, Membrane H+-translocase/NADH:ubiquinone oxidoreductase subunit 5 (chain L)/Multisubunit Na+/H+ antiporter, MnhA subunit (COG1009; EC 7.1.1.2): ISOVA_RS01435 (WP_186004582.1, 955 aa), ISOVA_RS02960 (WP_013837775.1, 641 aa)
- NuoG, NADH dehydrogenase/NADH:ubiquinone oxidoreductase 75 kD subunit (chain G) (COG1034; EC 7.1.1.2): ISOVA_RS02935 (WP_013837770.1, 894 aa)
- NuoI, Formate hydrogenlyase subunit 6/NADH:ubiquinone oxidoreductase 23 kD subunit (chain I) (COG1143; EC 7.1.1.2): ISOVA_RS02945 (WP_013837772.1, 265 aa)
- NuoF, NADH:ubiquinone oxidoreductase, NADH-binding 51 kD subunit (chain F) (COG1894; EC 7.1.1.2): ISOVA_RS02930 (WP_013837769.1, 452 aa)
- NuoE, NADH:ubiquinone oxidoreductase 24 kD subunit (chain E) (COG1905; EC 7.1.1.2): ISOVA_RS02925 (WP_013837768.1, 297 aa)
Not found in this genome: NDUFA12 (COG3761)

Pathway or system: NADH dehydrogenase.
